# Pyruvate metabolism - Bacillus nitratireducens
KEGG pathway bnt00620
Organism: Bacillus nitratireducens (Prokaryotes > Bacteria > Bacilli > Bacillus)
The steps and any description are KEGG's general ones. This genome's genes are matched to them by orthology.
Class: Metabolism > Carbohydrate metabolism

Pyruvate oxidation, pyruvate => acetyl-CoA (module M00307, complete in this genome):
1) Pyruvate + Thiamin diphosphate => 2-(alpha-Hydroxyethyl)thiamine diphosphate. Pyruvate + Thiamin diphosphate <=> 2-(alpha-Hydroxyethyl)thiamine diphosphate + CO2 (R00014, EC 1.2.4.1). Catalysed by pyruvate dehydrogenase E1 component subunit alpha: pdhA (GSN03_18795); pyruvate dehydrogenase E1 component subunit beta: pdhB (GSN03_18790).
2) 2-(alpha-Hydroxyethyl)thiamine diphosphate + Enzyme N6-(lipoyl)lysine <=> [Dihydrolipoyllysine-residue acetyltransferase] S-acetyldihydrolipoyllysine + Thiamin diphosphate (R03270, EC 1.2.4.1). Catalysed by pyruvate dehydrogenase E1 component subunit alpha: pdhA; pyruvate dehydrogenase E1 component subunit beta: pdhB.
3) [Dihydrolipoyllysine-residue acetyltransferase] S-acetyldihydrolipoyllysine <=> Acetyl-CoA + Enzyme N6-(dihydrolipoyl)lysine. Acetyl-CoA + Enzyme N6-(dihydrolipoyl)lysine <=> CoA + [Dihydrolipoyllysine-residue acetyltransferase] S-acetyldihydrolipoyllysine (R02569, EC 2.3.1.12). Catalysed by pyruvate dehydrogenase E2 component (dihydrolipoyllysine-residue acetyltransferase): pdhC (GSN03_18785).
* Alternative to steps 1-3: Pyruvate => Acetyl-CoA. Pyruvate + CoA + NAD+ <=> Acetyl-CoA + CO2 + NADH + H+ (R00209, EC 1.2.1.104). Catalysed by pyruvate dehydrogenase E1 component subunit alpha: pdhA; pyruvate dehydrogenase E1 component subunit beta: pdhB; dihydrolipoyl dehydrogenase: lpdA (GSN03_18780), lpdA (GSN03_19765); pyruvate dehydrogenase E2 component (dihydrolipoyllysine-residue acetyltransferase): pdhC. Alternatively: 2 Reduced ferredoxin + Acetyl-CoA + CO2 + 2 H+ <=> 2 Oxidized ferredoxin + Pyruvate + CoA (R01196, EC 1.2.7.11). Catalysed by 2-oxoglutarate/2-oxoacid ferredoxin oxidoreductase subunit alpha: GSN03_17810; 2-oxoglutarate/2-oxoacid ferredoxin oxidoreductase subunit beta: GSN03_17805.
4) Enzyme N6-(dihydrolipoyl)lysine <=> Enzyme N6-(lipoyl)lysine. Enzyme N6-(dihydrolipoyl)lysine + NAD+ <=> Enzyme N6-(lipoyl)lysine + NADH + H+ (R07618, EC 1.8.1.4). Catalysed by dihydrolipoyl dehydrogenase: lpdA.

Phosphate acetyltransferase-acetate kinase pathway, acetyl-CoA => acetate (module M00579, complete in this genome):
1) Acetyl-CoA <=> Acetyl phosphate. Acetyl-CoA + Orthophosphate <=> CoA + Acetyl phosphate (R00230, EC 2.3.1.8). Catalysed by phosphate acetyltransferase: pta (GSN03_25805).
2) Acetyl phosphate <=> Acetate. ATP + Acetate <=> ADP + Acetyl phosphate (R00315, EC 2.7.2.1). Catalysed by acetate kinase: ackA (GSN03_22045).

Further reactions:
* Oxaloacetate <=> (S)-Malate. (S)-Malate + NAD+ <=> Oxaloacetate + NADH + H+ (R00342, EC 1.1.1.37). Catalysed by malate dehydrogenase: mdh (GSN03_21820).
* Phosphoenolpyruvate => Pyruvate. ATP + Pyruvate <=> ADP + Phosphoenolpyruvate (R00200, EC 2.7.1.40). Catalysed by pyruvate kinase: GSN03_15840, pyk (GSN03_21850).
* Pyruvate => Acetyl phosphate. Pyruvate + Orthophosphate + Oxygen <=> Acetyl phosphate + Hydrogen peroxide + CO2 (R00207, EC 1.2.3.3). Catalysed by pyruvate oxidase: GSN03_11665.
* Acetyl-CoA + Formate <=> Pyruvate. Acetyl-CoA + Formate <=> CoA + Pyruvate (R00212, EC 2.3.1.54). Catalysed by formate C-acetyltransferase: pflB (GSN03_02680).
* Acetate <=> Acetyl adenylate. ATP + Acetate <=> Diphosphate + Acetyl adenylate (R00316, EC 6.2.1.1). Catalysed by acetyl-CoA synthetase: GSN03_12380, GSN03_22085, acsA (GSN03_22175).
* Acetyl adenylate <=> Acetyl-CoA. Acetyl adenylate + CoA <=> AMP + Acetyl-CoA (R00236, EC 6.2.1.1). Catalysed by acetyl-CoA synthetase: GSN03_12380, GSN03_22085, acsA.
* Acetyl-CoA => Acetoacetyl-CoA. 2 Acetyl-CoA <=> CoA + Acetoacetyl-CoA (R00238, EC 2.3.1.9). Catalysed by acetyl-CoA C-acetyltransferase: GSN03_17090, GSN03_19055, GSN03_25620.
* Acetyl-CoA => (S)-Malate. (S)-Malate + CoA <=> Acetyl-CoA + H2O + Glyoxylate (R00472, EC 2.3.3.9). Catalysed by malate synthase: aceB (GSN03_05800).
* (S)-Malate <=> Pyruvate. (S)-Malate + NAD+ <=> Pyruvate + CO2 + NADH + H+ (R00214, EC 1.1.1.38). Catalysed by malate dehydrogenase (oxaloacetate-decarboxylating): GSN03_03190, malS (GSN03_08775), GSN03_21875.
* Pyruvate => Oxaloacetate. ATP + Pyruvate + HCO3- <=> ADP + Orthophosphate + Oxaloacetate (R00344, EC 6.4.1.1). Catalysed by pyruvate carboxylase: pyc (GSN03_18665).
* Acetate <=> Acetyl-CoA. Succinyl-CoA + Acetate <=> Acetyl-CoA + Succinate (R10343, EC 2.8.3.18). Catalysed by succinyl-CoA:acetate CoA-transferase: GSN03_09055.
* Acetyl-CoA => Malonyl-CoA. ATP + Acetyl-CoA + HCO3- <=> ADP + Orthophosphate + Malonyl-CoA (R00742, EC 6.4.1.2). Catalysed by acetyl-CoA carboxylase, biotin carboxylase subunit: GSN03_12355, accC (GSN03_19890); acetyl-CoA carboxylase carboxyl transferase subunit alpha: accA (GSN03_21860); acetyl-CoA carboxylase carboxyl transferase subunit beta: GSN03_21865; acetyl-CoA carboxylase biotin carboxyl carrier protein: GSN03_12360, accB (GSN03_19895).
* Acetyl-CoA => alpha-Isopropylmalate. alpha-Isopropylmalate + CoA <=> Acetyl-CoA + 3-Methyl-2-oxobutanoic acid + H2O (R01213, EC 2.3.3.13). Catalysed by 2-isopropylmalate synthase: leuA (GSN03_07110).
* (R)-Lactate => Pyruvate. (R)-Lactate + 2 Ferricytochrome c <=> Pyruvate + 2 Ferrocytochrome c + 2 H+ (R00197, EC 1.1.2.4). Catalysed by D-lactate dehydrogenase (cytochrome): GSN03_16670.
* Oxaloacetate <=> Phosphoenolpyruvate. ATP + Oxaloacetate <=> ADP + Phosphoenolpyruvate + CO2 (R00341, EC 4.1.1.49). Catalysed by phosphoenolpyruvate carboxykinase (ATP): pckA (GSN03_22690).
* Phosphoenolpyruvate => Pyruvate. Nucleoside triphosphate + Pyruvate <=> NDP + Phosphoenolpyruvate (R02320, EC 2.7.1.40). Catalysed by pyruvate kinase: GSN03_15840, pyk.
* (S)-Malate <=> Fumarate. (S)-Malate <=> Fumarate + H2O (R01082, EC 4.2.1.2). Catalysed by fumarate hydratase, class I: fumA (GSN03_02310); fumarate hydratase, class II: fumC (GSN03_08630).
* (S)-Malate <=> Oxaloacetate. (S)-Malate + FAD <=> Oxaloacetate + FADH2 (R01257, EC 1.1.5.4). Catalysed by malate dehydrogenase (quinone): GSN03_14330.
* (S)-Lactate <=> Pyruvate. (S)-Lactate + NAD+ <=> Pyruvate + NADH + H+ (R00703, EC 1.1.1.27). Catalysed by L-lactate dehydrogenase: GSN03_09420, GSN03_23250.
* Acetaldehyde <=> Acetyl-CoA. Acetaldehyde + CoA + NAD+ <=> Acetyl-CoA + NADH + H+ (R00228, EC 1.2.1.10). Catalysed by acetaldehyde dehydrogenase / alcohol dehydrogenase: adhE (GSN03_20795); acetaldehyde dehydrogenase: GSN03_10145.
* Acetaldehyde <=> Acetate. Acetaldehyde + NAD+ + H2O <=> Acetate + NADH + H+ (R00710, EC 1.2.1.3). Catalysed by aldehyde dehydrogenase (NAD+): GSN03_06520, GSN03_13660, dhaS (GSN03_16805), GSN03_27000.
* Ethanol <=> Acetaldehyde. Ethanol + NAD+ <=> Acetaldehyde + NADH + H+ (R00754, EC 1.1.1.1). Catalysed by acetaldehyde dehydrogenase / alcohol dehydrogenase: adhE; alcohol dehydrogenase, propanol-preferring: adhP (GSN03_10885).
* (R)-S-Lactoylglutathione => (R)-Lactate. (R)-S-Lactoylglutathione + H2O <=> Glutathione + (R)-Lactate (R01736, EC 3.1.2.6). Catalysed by hydroxyacylglutathione hydrolase: GSN03_20285.
* Methylglyoxal <=> (S)-Lactaldehyde. (S)-Lactaldehyde + NADP+ <=> Methylglyoxal + NADPH + H+ (R02260, EC 1.1.1.283). Catalysed by methylglyoxal/glyoxal reductase: GSN03_01030, GSN03_19440, GSN03_24200.
* (R)-S-Lactoylglutathione <=> Methylglyoxal. (R)-S-Lactoylglutathione <=> Glutathione + Methylglyoxal (R02530, EC 4.4.1.5). Catalysed by lactoylglutathione lyase: GSN03_10315, GSN03_14310, GSN03_15220, GSN03_15930, GSN03_24805.

Other genes on the map:
* GSN03_23430: NAD(P)-binding domain-containing protein [K00090; EC 1.1.1.79, 1.1.1.81, 1.1.1.215]
* GSN03_05910: FAA hydrolase family protein [K29029; EC 5.3.2.2]

Compounds on the reference map, across all species:
Pyruvate; Acetyl-CoA; Acetate; Oxaloacetate; Succinate; Formate; Thiamin diphosphate; Phosphoenolpyruvate; Malonyl-CoA; Acetaldehyde; Fumarate; (S)-Malate; (S)-Lactate; Acetyl phosphate; (R)-Lactate; Acetoacetyl-CoA; (S)-Lactaldehyde; Ethanol; Methylglyoxal; (R)-Lactaldehyde; (R)-2-Hydroxybutane-1,2,4-tricarboxylate; (R)-2-Ethylmalate; alpha-Isopropylmalate; Acetylenedicarboxylate; (R)-S-Lactoylglutathione; 2-Hydroxyethylenedicarboxylate; 2-(alpha-Hydroxyethyl)thiamine diphosphate; Acetyl adenylate; 2-Propylmalate; Enzyme N6-(lipoyl)lysine; Enzyme N6-(dihydrolipoyl)lysine; [Dihydrolipoyllysine-residue acetyltransferase] S-acetyldihydrolipoyllysine

Modules complete in this genome:
* Phosphate acetyltransferase-acetate kinase pathway, acetyl-CoA => acetate (M00579)
* Pyruvate oxidation, pyruvate => acetyl-CoA (M00307)

Related pathways:
* Glycolysis / Gluconeogenesis; Citrate cycle (TCA cycle); Fatty acid biosynthesis; Alanine, aspartate and glutamate metabolism; Glycine, serine and threonine metabolism; Valine, leucine and isoleucine biosynthesis; Lysine biosynthesis; Glyoxylate and dicarboxylate metabolism; Propanoate metabolism; Butanoate metabolism; Nicotinate and nicotinamide metabolism
